# Base excision repair - Nocardia yunnanensis
KEGG pathway nyu03410
Organism: Nocardia yunnanensis (Prokaryotes > Bacteria > Actinomycetota > Nocardia)
Derived from the reference map by orthology, which does not show that the pathway is active here.
Class: Genetic Information Processing > Replication and repair

Base excision repair (BER) is the predominant DNA damage repair pathway for the processing of small base lesions, derived from oxidation and alkylation damages. BER is normally defined as DNA repair initiated by lesion-specific DNA glycosylases and completed by either of the two sub-pathways: short-patch BER where only one nucleotide is replaced and long-patch BER where 2-13 nucleotides are replaced. Each sub-pathway of BER relies on the formation of protein complexes that assemble at the site of the DNA lesion and facilitate repair in a coordinated fashion. This process of complex formation appears to provide an increase in specificity and efficiency to the BER pathway, thereby facilitating the maintenance of genome integrity by preventing the accumulation of highly toxic repair intermediates.

Genes:
nth (D7D52_03795): endonuclease III [K10773; EC 3.2.2.-, 4.2.99.18]
D7D52_16290: uracil-DNA glycosylase [K03648; EC 3.2.2.27]
D7D52_04300: A/G-specific adenine glycosylase [K03575; EC 3.2.2.31]
D7D52_22805: DNA-3-methyladenine glycosylase [K03652; EC 3.2.2.21]
D7D52_03205: Fpg/Nei family DNA glycosylase [K10563; EC 3.2.2.23, 4.2.99.18]
D7D52_16430: bifunctional DNA-formamidopyrimidine glycosylase/DNA-(apurinic or apyrimidinic site) lyase [K10563; EC 3.2.2.23, 4.2.99.18]
D7D52_15505: Fpg/Nei family DNA glycosylase [K05522; EC 3.2.2.-, 4.2.99.18]
D7D52_26815: Fpg/Nei family DNA glycosylase [K05522; EC 3.2.2.-, 4.2.99.18]
D7D52_01545: DNA-3-methyladenine glycosylase 2 family protein [K13529; EC 3.2.2.21]
D7D52_01210: DNA-3-methyladenine glycosylase I [K01246; EC 3.2.2.20]
D7D52_08000: G/U mismatch-specific DNA glycosylase [K03649; EC 3.2.2.28]
D7D52_02700: uracil-DNA glycosylase [K21929; EC 3.2.2.27]
D7D52_32265: uracil-DNA glycosylase [K21929; EC 3.2.2.27]
xth (D7D52_15745): exodeoxyribonuclease III [K01142; EC 3.1.11.2]
D7D52_16975: hypothetical protein [K01142; EC 3.1.11.2]
xth (D7D52_29325): exodeoxyribonuclease III [K01142; EC 3.1.11.2]
D7D52_00840: deoxyribonuclease IV [K01151; EC 3.1.21.2]
polA (D7D52_22195): DNA polymerase I [K02335; EC 2.7.7.7]
ligA (D7D52_08885): NAD-dependent DNA ligase LigA [K01972; EC 6.5.1.2]
ligA (D7D52_17550): NAD-dependent DNA ligase LigA [K01972; EC 6.5.1.2]
